Adenosylcobalamin biosynthesis in Hymenobacter daecheongensis DSM 21074

Class: Cofactor biosynthesis. Proteins placed by automatic annotation (unreviewed entries).

Sub-pathway: adenosylcobalamin from cob(II)yrinate a,c-diamide
Step 2 of 7: corrinoid adenosyltransferase (EC 2.5.1.17). Genes: SAMN02745146_1107 (A0A1M6CCC9)
  2 cob(II)alamin + reduced [electron-transfer flavoprotein] + 2 ATP = 2 adenosylcob(III)alamin + 2 triphosphate + oxidized [electron-transfer flavoprotein] + 3 H(+) [RHEA:28671]
  2 cob(II)yrinate a,c diamide + reduced [electron-transfer flavoprotein] + 2 ATP = 2 adenosylcob(III)yrinate a,c-diamide + 2 triphosphate + oxidized [electron-transfer flavoprotein] + 3 H(+) [RHEA:11528]
